EMBL GEMs Anaplasma centrale str Israel: Amino acids and related molecules
Organism: Anaplasma centrale str Israel
3 reactions and 2 genes.
The model file names no subsystems; reactions are grouped by the subsystem or pathway that their identifiers have in BiGG, VMH, KEGG or MetaCyc, so a group may be only a fragment of its pathway.

1. Ornithine transacetylase (ORNTAC_1), EC 2.3.1.35
   N2-Acetyl-L-ornithine + L-Glutamate ⇌ N-Acetyl-L-glutamate + L Ornithine  (cytosol)

2. Ornithine carbamoyltransferase (OCBT_1), EC 2.1.3.3
   Carbamoyl phosphate + L Ornithine ⇌ L-Citrulline + H+ + Phosphate  (cytosol)
   Genes: WP_012880348.1

3. Tryptophanase  L cysteine (TRPAS1), EC 4.4.1.1, 4.4.1.28, 4.4.1.8
   L-Cysteine + H2O → H+ + Hydrogen sulfide + Ammonium + Pyruvate  (cytosol)
   Genes: WP_012880938.1

Genes: WP_012880348.1, WP_012880938.1